Phosphatidylethanolamine biosynthesis in Legionella rubrilucens

Class: Phospholipid metabolism. Proteins placed by automatic annotation (unreviewed entries).

Sub-pathway: phosphatidylethanolamine from CDP-diacylglycerol
Step 2 of 2: phosphatidylserine decarboxylase (EC 4.1.1.65). Genes: psd (Lrub_2631, A0A0W0XMH1)
  a 1,2-diacyl-sn-glycero-3-phospho-L-serine + H(+) = a 1,2-diacyl-sn-glycero-3-phosphoethanolamine + CO2 [RHEA:20828]
